Chorismate biosynthesis in Exophiala aquamarina CBS 119918

Class: Metabolic intermediate biosynthesis. Proteins placed by automatic annotation (unreviewed entries).

Sub-pathway: chorismate from D-erythrose 4-phosphate and phosphoenolpyruvate
Step 1 of 7: 3-deoxy-7-phosphoheptulonate synthase (EC 2.5.1.54). Genes: A1O9_01196 (A0A072PT03)
  D-erythrose 4-phosphate + phosphoenolpyruvate + H2O = 7-phospho-2-dehydro-3-deoxy-D-arabino-heptonate + phosphate [RHEA:14717]
Step 6 of 7: 3-phosphoshikimate 1-carboxyvinyltransferase (EC 2.5.1.19); 3-dehydroquinate synthase (EC 4.2.3.4); 3-dehydroquinate dehydratase (EC 4.2.1.10); shikimate dehydrogenase (NADP(+)) (EC 1.1.1.25); shikimate kinase (EC 2.7.1.71). Genes: A1O9_02572 (A0A072PNT6)
  3-phosphoshikimate + phosphoenolpyruvate = 5-O-(1-carboxyvinyl)-3-phosphoshikimate + phosphate [RHEA:21256]
  7-phospho-2-dehydro-3-deoxy-D-arabino-heptonate = 3-dehydroquinate + phosphate [RHEA:21968]
  3-dehydroquinate = 3-dehydroshikimate + H2O [RHEA:21096]
  shikimate + NADP(+) = 3-dehydroshikimate + NADPH + H(+) [RHEA:17737]
  shikimate + ATP = 3-phosphoshikimate + ADP + H(+) [RHEA:13121]
Step 7 of 7: chorismate synthase (EC 4.2.3.5). Genes: A1O9_11086 (A0A072NXQ7)
  5-O-(1-carboxyvinyl)-3-phosphoshikimate = chorismate + phosphate [RHEA:21020]
